Integrated stress response (ISR) signaling pathway - Thermococcus litoralis
KEGG pathway tlt04156
Organism: Thermococcus litoralis (Prokaryotes > Archaea > Methanobacteriota > Thermococcus)
Derived from the reference map by orthology, which does not show that the pathway is active here.
Class: Cellular Processes > Cell growth and death

[Genes]
* OCC_04420: translation initiation factor IF-2 [K03237]
* OCC_03142: translation initiation factor IF-2 [K03238]
* OCC_04952: translation initiation factor IF-2 subunit gamma [K03242]
* OCC_11147: translation initiation factor IF-2 [K03680]
* OCC_14410: tRNA-Met [K14230]
* OCC_t02238: tRNA-Met [K14230]
* OCC_t10751: tRNA-Met [K14230]
* OCC_13011: thermosome subunit [K04077; EC 5.6.1.7]
